A KEGG organism pathway
Organism: Paraburkholderia bryophila (Prokaryotes > Bacteria > Betaproteobacteria > Paraburkholderia)
The steps and any description are KEGG's general ones. This genome's genes are matched to them by orthology.

## Reaction sequence 1
1) L-Aspartate => 4-Phospho-L-aspartate. ATP + L-Aspartate <=> ADP + 4-Phospho-L-aspartate (R00480, EC 2.7.2.4). Catalysed by aspartate kinase: NDK50_12945.
2) 4-Phospho-L-aspartate => L-Aspartate 4-semialdehyde. L-Aspartate 4-semialdehyde + Orthophosphate + NADP+ <=> 4-Phospho-L-aspartate + NADPH + H+ (R02291, EC 1.2.1.11). Catalysed by aspartate-semialdehyde dehydrogenase: asd (NDK50_35480).
3) L-Aspartate 4-semialdehyde => (2S,4S)-4-Hydroxy-2,3,4,5-tetrahydrodipicolinate. L-Aspartate 4-semialdehyde + Pyruvate <=> (2S,4S)-4-Hydroxy-2,3,4,5-tetrahydrodipicolinate + H2O (R10147, EC 4.3.3.7). Catalysed by 4-hydroxy-tetrahydrodipicolinate synthase: NDK50_06265, NDK50_09935, dapA (NDK50_13170), NDK50_21460, dapA (NDK50_32180).
4) (2S,4S)-4-Hydroxy-2,3,4,5-tetrahydrodipicolinate => 2,3,4,5-Tetrahydrodipicolinate. 2,3,4,5-Tetrahydrodipicolinate + NAD+ + H2O <=> (2S,4S)-4-Hydroxy-2,3,4,5-tetrahydrodipicolinate + NADH + H+ (R04198, EC 1.17.1.8). Catalysed by 4-hydroxy-tetrahydrodipicolinate reductase: dapB (NDK50_18050). Alternatively: 2,3,4,5-Tetrahydrodipicolinate + NADP+ + H2O <=> (2S,4S)-4-Hydroxy-2,3,4,5-tetrahydrodipicolinate + NADPH + H+ (R04199, EC 1.17.1.8). Catalysed by 4-hydroxy-tetrahydrodipicolinate reductase: dapB.
5) 2,3,4,5-Tetrahydrodipicolinate => N-Succinyl-2-L-amino-6-oxoheptanedioate. Succinyl-CoA + 2,3,4,5-Tetrahydrodipicolinate + H2O <=> CoA + N-Succinyl-2-L-amino-6-oxoheptanedioate (R04365, EC 2.3.1.117). Catalysed by 2,3,4,5-tetrahydropyridine-2,6-dicarboxylate N-succinyltransferase: dapD (NDK50_12105).
6) N-Succinyl-2-L-amino-6-oxoheptanedioate <=> N-Succinyl-LL-2,6-diaminoheptanedioate. N-Succinyl-LL-2,6-diaminoheptanedioate + 2-Oxoglutarate <=> N-Succinyl-2-L-amino-6-oxoheptanedioate + L-Glutamate (R04475, EC 2.6.1.17). Catalysed by acetylornithine/N-succinyldiaminopimelate aminotransferase: NDK50_16785; N-succinyldiaminopimelate aminotransferase: dapC (NDK50_12100).
7) N-Succinyl-LL-2,6-diaminoheptanedioate => LL-2,6-Diaminoheptanedioate. N-Succinyl-LL-2,6-diaminoheptanedioate + H2O <=> Succinate + LL-2,6-Diaminoheptanedioate (R02734, EC 3.5.1.18). Catalysed by succinyl-diaminopimelate desuccinylase: dapE (NDK50_12115).
8) LL-2,6-Diaminoheptanedioate <=> meso-2,6-Diaminoheptanedioate (R02735, EC 5.1.1.7). Catalysed by diaminopimelate epimerase: dapF (NDK50_00560).
9) meso-2,6-Diaminoheptanedioate => L-Lysine. meso-2,6-Diaminoheptanedioate <=> L-Lysine + CO2 (R00451, EC 4.1.1.20). Catalysed by diaminopimelate decarboxylase: lysA (NDK50_19280), lysA (NDK50_21700).

## Further reactions
- 2-Oxoadipate <=> L-2-Aminoadipate. L-2-Aminoadipate + 2-Oxoglutarate <=> 2-Oxoadipate + L-Glutamate (R01939, EC 2.6.1.39). Catalysed by 2-aminoadipate transaminase: NDK50_04715, NDK50_31485, NDK50_34480.
- meso-2,6-Diaminoheptanedioate => UDP-N-acetylmuramoyl-L-alanyl-gamma-D-glutamyl-meso-2,6-diaminopimelate. ATP + UDP-N-acetylmuramoyl-L-alanyl-D-glutamate + meso-2,6-Diaminoheptanedioate <=> ADP + Orthophosphate + UDP-N-acetylmuramoyl-L-alanyl-gamma-D-glutamyl-meso-2,6-diaminopimelate (R02788, EC 6.3.2.13). Catalysed by UDP-N-acetylmuramoyl-L-alanyl-D-glutamate--2,6-diaminopimelate ligase: NDK50_18580.
- UDP-N-acetylmuramoyl-L-alanyl-gamma-D-glutamyl-meso-2,6-diaminopimelate => UDP-N-acetylmuramoyl-L-alanyl-D-glutamyl-6-carboxy-L-lysyl-D-alanyl-D-alanine. ATP + UDP-N-acetylmuramoyl-L-alanyl-gamma-D-glutamyl-meso-2,6-diaminopimelate + D-Alanyl-D-alanine <=> ADP + Orthophosphate + UDP-N-acetylmuramoyl-L-alanyl-D-glutamyl-6-carboxy-L-lysyl-D-alanyl-D-alanine (R04617, EC 6.3.2.10). Catalysed by UDP-N-acetylmuramoyl-tripeptide--D-alanyl-D-alanine ligase: murF (NDK50_18575).
- L-Homoserine <=> L-Aspartate 4-semialdehyde. L-Homoserine + NAD+ <=> L-Aspartate 4-semialdehyde + NADH + H+ (R01773, EC 1.1.1.3). Catalysed by homoserine dehydrogenase: NDK50_08565.
- L-Homoserine <=> L-Aspartate 4-semialdehyde. L-Homoserine + NADP+ <=> L-Aspartate 4-semialdehyde + NADPH + H+ (R01775, EC 1.1.1.3). Catalysed by homoserine dehydrogenase: NDK50_08565.

## Compounds on the reference map, across all species
Acetyl-CoA; 2-Oxoglutarate; L-Lysine; L-Aspartate; L-Homoserine; 2-Oxoadipate; L-Aspartate 4-semialdehyde; N6-(L-1,3-Dicarboxypropyl)-L-lysine; LL-2,6-Diaminoheptanedioate; meso-2,6-Diaminoheptanedioate; L-2-Aminoadipate; (R)-2-Hydroxybutane-1,2,4-tricarboxylate; 4-Phospho-L-aspartate; L-2-Amino-6-oxoheptanedioate; 2,3,4,5-Tetrahydrodipicolinate; (Z)-But-1-ene-1,2,4-tricarboxylate; L-2-Aminoadipate 6-semialdehyde; N6-Acetyl-LL-2,6-diaminoheptanedioate; N-Succinyl-LL-2,6-diaminoheptanedioate; N-Succinyl-2-L-amino-6-oxoheptanedioate; UDP-N-acetylmuramoyl-L-alanyl-gamma-D-glutamyl-meso-2,6-diaminopimelate; UDP-N-acetylmuramoyl-L-alanyl-D-glutamyl-6-carboxy-L-lysyl-D-alanyl-D-alanine; alpha-Aminoadipoyl-S-acyl enzyme; N-Acetyl-L-2-amino-6-oxopimelate; L-2-Aminoadipate adenylate; Homoisocitrate; L-Pyrrolysine; LysW-gamma-L-alpha-aminoadipate; LysW-gamma-L-alpha-aminoadipyl 6-phosphate; LysW-gamma-L-alpha-aminoadipate 6-semialdehyde; LysW-gamma-L-lysine; (2S,4S)-4-Hydroxy-2,3,4,5-tetrahydrodipicolinate; (2R,3R)-3-Methylornithine; (2R,3R)-3-Methylornithinyl-N6-lysine; (2R,3R)-3-Methylglutamyl-5-semialdehyde-N6-lysine

Name of this pathway: Lysine biosynthesis - Paraburkholderia bryophila
KEGG pathway pbry00300
Class: Metabolism > Amino acid metabolism

## Modules complete in this genome
- Lysine biosynthesis, succinyl-DAP pathway, aspartate => lysine (M00016)

## Related pathways
- Glycolysis / Gluconeogenesis; Citrate cycle (TCA cycle); Alanine, aspartate and glutamate metabolism; Glycine, serine and threonine metabolism; Lysine degradation; Peptidoglycan biosynthesis; Pyruvate metabolism
